# Biosynthesis of unsaturated fatty acids - Nocardiopsis sp. LDBS0036
KEGG pathway nocb01040
Organism: Nocardiopsis sp. LDBS0036 (Prokaryotes > Bacteria > Actinomycetota > Nocardiopsis)
The steps and any description are KEGG's general ones. This genome's genes are matched to them by orthology.
Only part of this genome's gene assignments is listed here.
Class: Metabolism > Lipid metabolism

## Reactions
  (6Z,9Z,12Z,15Z,18Z,21Z)-Tetracosahexaenoyl-CoA => (2E,6Z,9Z,12Z,15Z,18Z,21Z)-Tetracosaheptaenoyl-CoA. (6Z,9Z,12Z,15Z,18Z,21Z)-Tetracosahexaenoyl-CoA + Oxygen <=> (2E,6Z,9Z,12Z,15Z,18Z,21Z)-Tetracosaheptaenoyl-CoA + Hydrogen peroxide (R07934, EC 1.3.3.6). Catalysed by acyl-CoA oxidase: UIS43_00285, UIS43_09720.
  (6Z,9Z,12Z,15Z,18Z)-Tetracosapentaenoyl-CoA => (2E,6Z,9Z,12Z,15Z,18Z)-Tetracosahexaenoyl-CoA. (6Z,9Z,12Z,15Z,18Z)-Tetracosapentaenoyl-CoA + Oxygen <=> (2E,6Z,9Z,12Z,15Z,18Z)-Tetracosahexaenoyl-CoA + Hydrogen peroxide (R07950, EC 1.3.3.6). Catalysed by acyl-CoA oxidase: UIS43_00285, UIS43_09720.
  Palmitoyl-CoA => Hexadecanoic acid. Palmitoyl-CoA + H2O <=> CoA + Hexadecanoic acid (R01274, EC 3.1.2.20). Catalysed by acyl-CoA thioesterase II: tesB (UIS43_12705).
  Stearoyl-CoA => Oleoyl-CoA. Stearoyl-CoA + 2 Ferrocytochrome b5 + Oxygen + 2 H+ <=> Oleoyl-CoA + 2 Ferricytochrome b5 + 2 H2O (R02222, EC 1.14.19.1). Catalysed by stearoyl-CoA desaturase (Delta-9 desaturase): UIS43_13625.
  Palmitoyl-CoA => Palmitoleoyl-CoA. Palmitoyl-CoA + 2 Ferrocytochrome b5 + Oxygen + 2 H+ <=> Palmitoleoyl-CoA + 2 Ferricytochrome b5 + 2 H2O (R12173, EC 1.14.19.1). Catalysed by stearoyl-CoA desaturase (Delta-9 desaturase): UIS43_13625.
